Organism: Cohnella candida. Proteins placed by automatic annotation (unreviewed entries).

Sub-pathway: N(2)-acetyl-L-ornithine from L-glutamate
Step 1 of 4: amino-acid N-acetyltransferase (EC 2.3.1.1); glutamate N-acetyltransferase (EC 2.3.1.35). Genes: argJ (EAV92_17070, A0A3G3K0Z3)
  L-glutamate + acetyl-CoA = N-acetyl-L-glutamate + CoA + H(+) [RHEA:24292]
  N(2)-acetyl-L-ornithine + L-glutamate = N-acetyl-L-glutamate + L-ornithine [RHEA:15349]
Step 2 of 4: acetylglutamate kinase (EC 2.7.2.8). Genes: argB (EAV92_17065, A0A3G3K119)
  N-acetyl-L-glutamate + ATP = N-acetyl-L-glutamyl 5-phosphate + ADP [RHEA:14629]
Step 3 of 4: N-acetyl-gamma-glutamyl-phosphate reductase (EC 1.2.1.38). Genes: argC (EAV92_17075, A0A3G3K5H5)
  N-acetyl-L-glutamate 5-semialdehyde + phosphate + NADP(+) = N-acetyl-L-glutamyl 5-phosphate + NADPH + H(+) [RHEA:21588]
Step 4 of 4: acetylornithine transaminase (EC 2.6.1.11). Genes: argD (EAV92_17060, A0A3G3K1S8)
  N(2)-acetyl-L-ornithine + 2-oxoglutarate = N-acetyl-L-glutamate 5-semialdehyde + L-glutamate [RHEA:18049]

Sub-pathway: carbamoyl phosphate from bicarbonate
Step 1 of 1: carbamoyl-phosphate synthase (glutamine-hydrolyzing) (EC 6.3.5.5). Genes: carA (EAV92_04105, A0A3G3JUH8)
  hydrogencarbonate + L-glutamine + 2 ATP + H2O = carbamoyl phosphate + L-glutamate + 2 ADP + phosphate + 2 H(+) [RHEA:18633]
  L-glutamine + H2O = L-glutamate + NH4(+) [RHEA:15889]
Step 1 of 1: carbamoyl-phosphate synthase (glutamine-hydrolyzing) (EC 6.3.5.5); carbamoyl-phosphate synthase (ammonia) (EC 6.3.4.16). Genes: carB (EAV92_04110, A0A3G3JUB1)
  hydrogencarbonate + L-glutamine + 2 ATP + H2O = carbamoyl phosphate + L-glutamate + 2 ADP + phosphate + 2 H(+) [RHEA:18633]
  hydrogencarbonate + NH4(+) + 2 ATP = carbamoyl phosphate + 2 ADP + phosphate + 2 H(+) [RHEA:18029]

Sub-pathway: L-arginine from L-ornithine and carbamoyl phosphate
Step 2 of 3: argininosuccinate synthase (EC 6.3.4.5). Genes: argG (EAV92_17050, A0A3G3K162)
  L-citrulline + L-aspartate + ATP = 2-(N(omega)-L-arginino)succinate + AMP + diphosphate + H(+) [RHEA:10932]
Step 3 of 3: argininosuccinate lyase (EC 4.3.2.1). Genes: argH (EAV92_17045, A0A3G3K2W3)
  2-(N(omega)-L-arginino)succinate = fumarate + L-arginine [RHEA:24020]

Not placed at a step:
Other members. Genes: argR (EAV92_09730, A0A3G3JY87)

Pathway: L-arginine biosynthesis (amino-acid biosynthesis) in Cohnella candida.
